# Biotin metabolism - Toxoplasma gondii
KEGG pathway tgo00780
Organism: Toxoplasma gondii (Eukaryotes > Protists > Alveolates > Apicomplexans)
Genes are placed on KEGG's reference pathway by orthology. The organism may not use every step.
Class: Metabolism > Metabolism of cofactors and vitamins

## Pimeloyl-ACP biosynthesis, BioC-BioH pathway, malonyl-ACP => pimeloyl-ACP (module M00572, partly present)
Step 1: Malonyl-[acyl-carrier protein] => Malonyl-[acp] methyl ester. Reaction R09543. No gene is listed for this step.
Step 2: Malonyl-[acp] methyl ester => 3-Ketoglutaryl-[acp] methyl ester. Malonyl-[acp] methyl ester + Malonyl-[acyl-carrier protein] <=> 3-Ketoglutaryl-[acp] methyl ester + CO2 + Acyl-carrier protein (R10115, EC 2.3.1.179). Catalysed by 3-oxoacyl-[acyl-carrier-protein] synthase II: TGME49_293590 (7900019).
Step 3: 3-Ketoglutaryl-[acp] methyl ester => 3-Hydroxyglutaryl-[acp] methyl ester. 3-Ketoglutaryl-[acp] methyl ester + NADPH + H+ <=> 3-Hydroxyglutaryl-[acp] methyl ester + NADP+ (R10116, EC 1.1.1.100). Catalysed by 3-oxoacyl-[acyl-carrier protein] reductase: TGME49_217740 (7898549).
Step 4: 3-Hydroxyglutaryl-[acp] methyl ester => Enoylglutaryl-[acp] methyl ester. 3-Hydroxyglutaryl-[acp] methyl ester <=> Enoylglutaryl-[acp] methyl ester + H2O (R10117, EC 4.2.1.59). Catalysed by 3-hydroxyacyl-[acyl-carrier-protein] dehydratase: TGME49_321570 (7896791).
Step 5: Enoylglutaryl-[acp] methyl ester => Glutaryl-[acp] methyl ester. Enoylglutaryl-[acp] methyl ester + NADPH + H+ <=> Glutaryl-[acp] methyl ester + NADP+ (R10118, EC 1.3.1.10). Catalysed by enoyl-[acyl-carrier protein] reductase I: ENR (7901395).
Step 6: Glutaryl-[acp] methyl ester => 3-Ketopimeloyl-[acp] methyl ester. Glutaryl-[acp] methyl ester + Malonyl-[acyl-carrier protein] <=> 3-Ketopimeloyl-[acp] methyl ester + CO2 + Acyl-carrier protein (R10119, EC 2.3.1.179). Catalysed by 3-oxoacyl-[acyl-carrier-protein] synthase II: TGME49_293590.
Step 7: 3-Ketopimeloyl-[acp] methyl ester => 3-Hydroxypimeloyl-[acp] methyl ester. 3-Ketopimeloyl-[acp] methyl ester + NADPH + H+ <=> 3-Hydroxypimeloyl-[acp] methyl ester + NADP+ (R10120, EC 1.1.1.100). Catalysed by 3-oxoacyl-[acyl-carrier protein] reductase: TGME49_217740.
Step 8: 3-Hydroxypimeloyl-[acp] methyl ester => Enoylpimeloyl-[acp] methyl ester. 3-Hydroxypimeloyl-[acp] methyl ester <=> Enoylpimeloyl-[acp] methyl ester + H2O (R10121, EC 4.2.1.59). Catalysed by 3-hydroxyacyl-[acyl-carrier-protein] dehydratase: TGME49_321570.
Step 9: Enoylpimeloyl-[acp] methyl ester => Pimeloyl-[acyl-carrier protein] methyl ester. Enoylpimeloyl-[acp] methyl ester + NADPH + H+ <=> Pimeloyl-[acyl-carrier protein] methyl ester + NADP+ (R10122, EC 1.3.1.10). Catalysed by enoyl-[acyl-carrier protein] reductase I: ENR.
Step 10: Pimeloyl-[acyl-carrier protein] methyl ester => Pimeloyl-[acyl-carrier protein]. Reaction R09725. No gene is listed for this step.
